Gut microbiome atlas model msp_0217: Glycine, serine and threonine metabolism
Organism: Bacteroides ndongoniae (metagenomic species pangenome msp_0217)
24 reactions.
The model file names no subsystems; reactions are grouped by the subsystem or pathway that their identifiers have in BiGG, VMH, KEGG or MetaCyc, so a group may be only a fragment of its pathway.

1. Succinyl-CoA:glycine C-succinyl-transferase(decarboxylating) (rxn00274), EC 2.3.1.29, 2.3.1.37
   CoA + L-2-Amino-acetoacetate -> Acetyl-CoA + Glycine  (cytosol)

2. L-Serine:glyoxylate aminotransferase (rxn00424), EC 2.6.1.45
   Glyoxalate + L-Serine <-> Glycine + Hydroxypyruvate  (cytosol)

3. L-Threonine acetaldehyde-lyase (rxn00541), EC 4.1.2.5
   Glycine + Acetaldehyde -> L-Threonine  (cytosol)

4. 5,10-Methylenetetrahydrofolate:glycine hydroxymethyltransferase (rxn00692), EC 2.1.2.1
   H2O + Glycine + 5-10-Methylenetetrahydrofolate <-> L-Serine + Tetrahydrofolate  (cytosol)

5. L-serine ammonia-lyase (rxn00165), EC 4.2.1.13, 4.3.1.15, 4.3.1.17, 4.3.1.19
   L-Serine -> NH3 + Pyruvate  (cytosol)

6. L-Serine:pyruvate aminotransferase (rxn00422), EC 2.6.1.51
   Pyruvate + L-Serine <-> L-Alanine + Hydroxypyruvate  (cytosol)

7. L-Serine hydro-lyase (adding indoleglycerol-phosphate) (rxn01964), EC 4.2.1.20
   L-Serine + Indoleglycerol phosphate -> H2O + L-Tryptophan + Glyceraldehyde3-phosphate  (cytosol)

8. CDPdiacylglycerol:L-serine 3-O-phosphatidyltransferase (rxn06044), EC 2.7.8.8
   L-Serine + CDP-diacylglycerol -> CMP + H+ + ps_BS  (cytosol)

9. S-aminomethyldihydrolipoylprotein:(6S)-tetrahydrofolate (rxn06600), EC 2.1.2.10
   Tetrahydrofolate + S-Aminomethyldihydrolipoylprotein <-> NH3 + 5-10-Methylenetetrahydrofolate + Dihydrolipolprotein  (cytosol)

10. dihydrolipoylprotein:NAD+ oxidoreductase (rxn06493), EC 1.8.1.4
   NAD + Dihydrolipolprotein <-> NADH + H+ + Lipoylprotein  (cytosol)

11. glycine:lipoylprotein oxidoreductase (decarboxylating and (rxn06377), EC 1.4.4.2
   Glycine + H+ + Lipoylprotein -> CO2 + S-Aminomethyldihydrolipoylprotein  (cytosol)

12. ATP:L-aspartate 4-phosphotransferase (rxn00337), EC 2.7.2.4
   ATP + L-Aspartate + H+ <-> ADP + 4-Phospho-L-aspartate  (cytosol)

13. L-Aspartate-4-semialdehyde:NADP+ oxidoreductase (phosphorylating) (rxn01643), EC 1.2.1.11
   NADP + Phosphate + L-Aspartate4-semialdehyde <-> NADPH + 4-Phospho-L-aspartate  (cytosol)

14. L-O-Phosphoserine phosphohydrolase (rxn00420), EC 3.1.3.3
   H2O + phosphoserine -> Phosphate + L-Serine + H+  (cytosol)

15. L-Threonine:NAD+ oxidoreductase (rxn01068), EC 1.1.1.103
   NADH + H+ + L-2-Amino-acetoacetate -> NAD + L-Threonine  (cytosol)

16. L-Homoserine:NAD+ oxidoreductase (rxn01301), EC 1.1.1.3
   NADH + H+ + L-Aspartate4-semialdehyde -> NAD + L-Homoserine  (cytosol)

17. ATP:L-homoserine O-phosphotransferase (rxn01300), EC 2.7.1.39
   ATP + L-Homoserine -> ADP + O-Phospho-L-homoserine  (cytosol)

18. O-Phospho-L-homoserine phospho-lyase (adding water) (rxn01069), EC 4.2.3.1, 4.2.99.2
   H2O + O-Phospho-L-homoserine -> Phosphate + H+ + L-Threonine  (cytosol)

19. L-Homoserine:NADP+ oxidoreductase (rxn01302), EC 1.1.1.3
   NADPH + H+ + L-Aspartate4-semialdehyde -> NADP + L-Homoserine  (cytosol)

20. L-Allothreonine acetaldehyde-lyase (rxn04142), EC 4.1.2.5
   L-Allothreonine -> Glycine + Acetaldehyde  (cytosol)

21. 3-Phospho-D-glycerate:NAD+ 2-oxidoreductase (rxn01101), EC 1.1.1.95
   NADH + H+ + 3-Phosphonooxypyruvate -> NAD + 3-Phosphoglycerate  (cytosol)

22. 3-Phosphoserine:2-oxoglutarate aminotransferase (rxn02914), EC 2.6.1.52
   2-Oxoglutarate + phosphoserine <-> L-Glutamate + 3-Phosphonooxypyruvate  (cytosol)

23. L-2,4-diaminobutyrate:2-oxoglutarate 4-aminotransferase (rxn04786), EC 2.6.1.76
   L-Glutamate + L-Aspartate4-semialdehyde <-> 2-Oxoglutarate + L-2,4-Diaminobutyrate  (cytosol)

24. L-2,4-diaminobutanoate carboxy-lyase (rxn07465), EC 4.1.1.86
   H+ + L-2,4-Diaminobutyrate -> CO2 + 1,3-Propanediamine  (cytosol)